16bestgem Desmarestia herbacea MALE: naringenin biosynthesis (engineered)
Organism: Desmarestia herbacea
3 reactions and 5 genes.

1. 4-Coumarate:CoA ligase (AMP-forming)
   4-coumarate + CoA + ATP => (E)-4-coumaroyl-CoA + AMP + diphosphate  (cytosol)
   Genes: D_herbacea_M_contig1_151_1

2. rxn01178
   3 H+ + 3 malonyl-CoA + (E)-4-coumaroyl-CoA => naringenin chalcone + 3 CO2 + 4 CoA  (cytosol)
   Genes: (D_herbacea_M_contig1_42_1) or (D_herbacea_M_contig7_14169_1) or (D_herbacea_M_contig1_42_1 and D_herbacea_M_contig7_14169_1)

3. Naringenin chalcone isomerase
   naringenin chalcone => (2S)-naringenin  (cytosol)
   Genes: (D_herbacea_M_contig68_13961_1) or (D_herbacea_M_contig106_671_1)

Genes: D_herbacea_M_contig1_151_1, D_herbacea_M_contig68_13961_1, D_herbacea_M_contig106_671_1, D_herbacea_M_contig1_42_1, D_herbacea_M_contig7_14169_1